Organism: Nocardioides cavernaquae. Proteins placed by automatic annotation (unreviewed entries).

Sub-pathway: UDP-alpha-D-glucuronate from UDP-alpha-D-glucose
Step 1 of 1: UDP-glucose 6-dehydrogenase (EC 1.1.1.22). Genes: D4739_06420 (A0A3A5H5D1)
  UDP-alpha-D-glucose + 2 NAD(+) + H2O = UDP-alpha-D-glucuronate + 2 NADH + 3 H(+) [RHEA:23596]

Pathway: UDP-alpha-D-glucuronate biosynthesis (nucleotide-sugar biosynthesis) in Nocardioides cavernaquae.
